Lipid metabolism > lipid degradation > triacylglycerol lipase activities
Coffea canephora, MapMan bin assignment (PLAZA 5.0)

Identifier: 5.7.1
Parent bin: Lipid metabolism > lipid degradation
Child terms with annotated genes: Lipid metabolism > lipid degradation > triacylglycerol lipase activities > monoacylglycerol lipase (7); Lipid metabolism > lipid degradation > triacylglycerol lipase activities > diacyl-/triacylglycerol lipase activities (16)

Lipid metabolism > lipid degradation > triacylglycerol lipase activities > monoacylglycerol lipase (7):
Cc00_g13970, Cc00_g15700, Cc01_g20850, Cc02_g12770, Cc11_g03690, Cc11_g03710, Cc11_g10050

Lipid metabolism > lipid degradation > triacylglycerol lipase activities > diacyl-/triacylglycerol lipase activities (16):
- Cc10_g08920
- Cc07_g06060
- Cc10_g08940
- Cc05_g02610
- Cc07_g00680
- Cc04_g00570
- Cc02_g19300
- Cc10_g04510
- Cc07_g06040
- Cc02_g19310
- Cc06_g16590
- Cc01_g04510
- Cc05_g02600
- Cc02_g22360
- Cc06_g18520
- Cc00_g26450
